Retinol metabolism in Listeria welshimeri serovar 6b (strain ATCC 35897 / DSM 20650 / SLCC5334)
Subsystem of Path2Models BMID000000140329, a genome-scale metabolic model of Listeria welshimeri serovar 6b (strain ATCC 35897 / DSM 20650 / SLCC5334). It holds 1 reaction and 3 genes.
The model assigns no subsystems; reactions are grouped by the KEGG pathway of their KEGG reaction, so a group may be only a fragment of its pathway. Arrows are two-way because the pipeline did not curate directions.

- H2O + all-trans-retinyl palmitate ⇌ H(+) + palmitate + all-trans-retinol in the intracellular. retinyl-palmitate palmitohydrolase (EC 3.1.1.-, 3.1.1.1, 3.1.1.13, 3.1.1.21, 3.1.1.3, 3.1.1.64), encoded by MetaCyc_GI5X_563_MONOMER or MetaCyc_GI5X_2473_MONOMER or MetaCyc_GI5X_2475_MONOMER. KEGG R02368.